One subsystem of AGORA2 Anaerobiospirillum succiniciproducens DSM 640001, a genome-scale metabolic model of Anaerobiospirillum succiniciproducens DSM 640001, version 2.01: 11 reactions and 10 genes.

1. adenylsuccinate lyase, EC 4.3.2.2
   N6-(1,2-Dicarboxyethyl)-AMP ⇌ AMP + Fumarate  (cytosol)
   Genes: g.207031.CDS.1365 or g.207031.CDS.1365

2. adenylosuccinate lyase, EC 4.3.2.2
   (S)-2-[5-Amino-1-(5-phospho-D-ribosyl)imidazole-4-carboxamido]succinate ⇌ 5-Amino-1-(5-Phospho-D-ribosyl)imidazole-4-carboxamide + Fumarate  (cytosol)
   Genes: g.207031.CDS.1365 or g.207031.CDS.1365

3. Phosphoribosylaminoimidazolecarboxamide Formyltransferase, EC 2.1.2.3
   10-Formyltetrahydrofolate + 5-Amino-1-(5-Phospho-D-ribosyl)imidazole-4-carboxamide ⇌ 5-Formamido-1-(5-phospho-D-ribosyl)imidazole-4-carboxamide + 5,6,7,8-Tetrahydrofolate  (cytosol)
   Genes: g.207031.CDS.218 and g.207031.CDS.218

4. IMP Cyclohydrolase, EC 2.1.2.3, 3.5.4.10
   H2O + IMP ⇌ 5-Formamido-1-(5-phospho-D-ribosyl)imidazole-4-carboxamide  (cytosol)
   Genes: g.207031.CDS.218 and g.207031.CDS.218

5. Glutamine Phosphoribosyldiphosphate Amidotransferase, EC 2.4.2.14
   L-glutamine + H2O + 5-Phospho-alpha-D-ribose 1-diphosphate → L-glutamate + Diphosphate + 5-Phospho-beta-D-ribosylamine  (cytosol)
   Genes: g.207031.CDS.898 or g.207031.CDS.1581

6. phosphoribosylglycinamide synthetase, EC 6.3.4.13
   ATP + Glycine + 5-Phospho-beta-D-ribosylamine → ADP + N1-(5-Phospho-D-ribosyl)glycinamide + H+ + phosphate  (cytosol)
   Genes: g.207031.CDS.361

7. GAR transformylase-T, EC 2.1.2.-
   ATP + Formate + N1-(5-Phospho-D-ribosyl)glycinamide → ADP + N2-Formyl-N1-(5-phospho-D-ribosyl)glycinamide + H+ + phosphate  (cytosol)
   Genes: g.207031.CDS.44

8. Phosphoribosylformylglycinamidine Synthase, EC 6.3.5.3
   ATP + N2-Formyl-N1-(5-phospho-D-ribosyl)glycinamide + L-glutamine + H2O → ADP + 2-(Formamido)-N1-(5-phospho-D-ribosyl)acetamidine + L-glutamate + H+ + phosphate  (cytosol)
   Genes: g.207031.CDS.1795 and unknown gene and g.207031.CDS.1795

9. phosphoribosylaminoimidazole synthase, EC 6.3.3.1
   ATP + 2-(Formamido)-N1-(5-phospho-D-ribosyl)acetamidine → ADP + 5-amino-1-(5-phospho-D-ribosyl)imidazole + 2 H+ + phosphate  (cytosol)
   Genes: g.207031.CDS.507 or g.207031.CDS.507

10. Phosphoribosylaminoimidazole carboxylase, EC 4.1.1.21
   5-amino-1-(5-phospho-D-ribosyl)imidazole + ATP + Bicarbonate → 5-amino-1-(5-phospho-D-ribosyl)imidazole-4-carboxylate + ADP + H+ + phosphate  (cytosol)
   Genes: g.207031.CDS.1539 and unknown gene

11. phosphoribosylaminoimidazolesuccinocarboxamide synthase, EC 6.3.2.6
   5-amino-1-(5-phospho-D-ribosyl)imidazole-4-carboxylate + L-aspartate + ATP → (S)-2-[5-Amino-1-(5-phospho-D-ribosyl)imidazole-4-carboxamido]succinate + ADP + H+ + phosphate  (cytosol)
   Genes: g.207031.CDS.58 or g.207031.CDS.507

Subsystem: Purine synthesis